1,2-propanediol degradation in Psychrobacillus soli

Class: Polyol metabolism. Proteins placed by automatic annotation (unreviewed entries).

Member: phosphate propanoyltransferase (EC 2.3.1.222). Genes: FG383_16430 (A0A544SUB6)
  propanoyl-CoA + phosphate = propanoyl phosphate + CoA [RHEA:28046]
